L-methionine biosynthesis via salvage pathway in Marinobacter panjinensis

Class: Amino-acid biosynthesis. Proteins placed by automatic annotation (unreviewed entries).

Sub-pathway: L-methionine from S-methyl-5-thio-alpha-D-ribose 1-phosphate
Step 1 of 6: S-methyl-5-thioribose-1-phosphate isomerase (EC 5.3.1.23). Genes: mtnA (FDP08_19125, A0A4U6QWW7)
  5-(methylsulfanyl)-alpha-D-ribose 1-phosphate = 5-(methylsulfanyl)-D-ribulose 1-phosphate [RHEA:19989]
  5-deoxy-alpha-D-ribose 1-phosphate = 5-deoxy-D-ribulose 1-phosphate [RHEA:61296]
Step 2 of 6: methylthioribulose 1-phosphate dehydratase (EC 4.2.1.109). Genes: mtnB (FDP08_00070, A0A4U6R1F7)
  5-(methylsulfanyl)-D-ribulose 1-phosphate = 5-methylsulfanyl-2,3-dioxopentyl phosphate + H2O [RHEA:15549]
Step 3 of 6: acireductone synthase (EC 3.1.3.77). Genes: mtnC (FDP08_00080, A0A4U6QZM1)
  5-methylsulfanyl-2,3-dioxopentyl phosphate + H2O = 1,2-dihydroxy-5-(methylsulfanyl)pent-1-en-3-one + phosphate [RHEA:21700]
Step 5 of 6: acireductone dioxygenase (Fe(2+)-requiring) (EC 1.13.11.54); acireductone dioxygenase (Ni(2+)-requiring) (EC 1.13.11.53). Genes: mtnD (FDP08_00075, A0A4U6QZZ6)
  1,2-dihydroxy-5-(methylsulfanyl)pent-1-en-3-one + O2 = 4-methylsulfanyl-2-oxobutanoate + formate + 2 H(+) [RHEA:24504]
  1,2-dihydroxy-5-(methylsulfanyl)pent-1-en-3-one + O2 = 3-(methylsulfanyl)propanoate + CO + formate + 2 H(+) [RHEA:14161]
